L-kynurenine degradation in Corallococcus exercitus

Class: Amino-acid degradation. Proteins placed by automatic annotation (unreviewed entries).

Sub-pathway: L-alanine and anthranilate from L-kynurenine
Step 1 of 1: kynureninase (EC 3.7.1.3). Genes: kynU (HMI49_00050, A0A3A8I0X0)
  3-hydroxy-L-kynurenine + H2O = 3-hydroxyanthranilate + L-alanine + H(+) [RHEA:25143]
  L-kynurenine + H2O = anthranilate + L-alanine + H(+) [RHEA:16813]
